Pyridoxal 5'-phosphate biosynthesis in Pochonia chlamydosporia 170

Class: Cofactor biosynthesis. Proteins placed by automatic annotation (unreviewed entries).

Member: pyridoxal 5'-phosphate synthase (glutamine hydrolyzing) (EC 4.3.3.6). Genes: VFPPC_04919 (A0A179FUP2)
  aldehydo-D-ribose 5-phosphate + D-glyceraldehyde 3-phosphate + L-glutamine = pyridoxal 5'-phosphate + L-glutamate + phosphate + 3 H2O + H(+) [RHEA:31507]
